Pathway: Cobalamin transport and metabolism - Vidua macroura (Pin-tailed whydah)
KEGG pathway vmc04980
Organism: Vidua macroura (Pin-tailed whydah) (Eukaryotes > Animals > Birds > Passeriformes)
Projected from a reference pathway through KEGG orthologs, so not all of it need apply to this organism.
Only part of this genome's gene assignments is listed here.
Class: Organismal Systems > Digestive system

[Interactions and regulation (reference wiring, genes placed by orthology)]
- ZNF143/ZNF76 is linked to THAP11 (relation type not given).
- MMAB activates Cob(II)alamin by binding.
- Hydroxocobalamin/Cyanocobalamin/Methylcobalamin activates MMACHC by binding.

[Genes]
- MMAB (128816556): cob(I)alamin adenosyltransferase [K00798; EC 2.5.1.17]
- ABCD4 (128808814): ATP-binding cassette, subfamily D (ALD), member 4 [K05678; EC 7.6.2.8]
- PRDX1 (128811194): peroxiredoxin 1 [K13279; EC 1.11.1.24]
- LMBRD1 (128805545): LMBR1 domain-containing protein 1 [K14617]
- MMACHC (128811193): cyanocobalamin reductase (cyanide-eliminating) / alkylcobalamin dealkylase [K14618; EC 1.16.1.6, 2.5.1.151]
- ZNF143 (128808326): zinc finger protein 143/76 [K20828]
- ZNF76 (128818598): zinc finger protein 143/76 [K20828]
- THAP11 (128812690): THAP domain-containing protein 11 [K23211]
